Organism: Beta vulgaris
Source: MapMan bin assignment (PLAZA 5.0)

Genes assigned to this bin (2):
- EL10Ac3g05489
- EL10Ac6g14756

MapMan bin: Protein translocation > mitochondrion > inner mitochondrion membrane TIM translocation system > component Pam16
Identifier: 23.2.3.1
Parent bin: Protein translocation > mitochondrion > inner mitochondrion membrane TIM translocation system
